gene23873-v1.0-hybrid targets (part 1 of 2)
Fragaria vesca, PlantRegMap

Method: promoter scan with the factor's binding motif, no further support

Genes with the motif in their promoter (1758):
gene02035-v1.0-hybrid, gene02413-v1.0-hybrid, gene02592-v1.0-hybrid, gene12876-v1.0-hybrid, gene24576-v1.0-hybrid, gene13734-v1.0-hybrid, gene32277-v1.0-hybrid, gene18462-v1.0-hybrid, gene02558-v1.0-hybrid, gene18086-v1.0-hybrid, gene16947-v1.0-hybrid, gene11400-v1.0-hybrid, gene23354-v1.0-hybrid, gene18102-v1.0-hybrid, gene10522-v1.0-hybrid, gene09666-v1.0-hybrid, gene32522-v1.0-hybrid, gene11301-v1.0-hybrid, gene11563-v1.0-hybrid, gene08730-v1.0-hybrid, gene16923-v1.0-hybrid, gene35206-v1.0-hybrid, gene24596-v1.0-hybrid, gene06801-v1.0-hybrid, gene10552-v1.0-hybrid,
gene11848-v1.0-hybrid, gene34641-v1.0-hybrid, gene13261-v1.0-hybrid, gene06561-v1.0-hybrid, gene09563-v1.0-hybrid, gene09786-v1.0-hybrid, gene07435-v1.0-hybrid, gene35142-v1.0-hybrid, gene28695-v1.0-hybrid, gene34264-v1.0-hybrid, gene19868-v1.0-hybrid, gene22521-v1.0-hybrid, gene27938-v1.0-hybrid, gene05754-v1.0-hybrid, gene07707-v1.0-hybrid, gene28091-v1.0-hybrid, gene26064-v1.0-hybrid, gene12968-v1.0-hybrid, gene29803-v1.0-hybrid, gene04931-v1.0-hybrid, gene11773-v1.0-hybrid, gene05651-v1.0-hybrid, gene00526-v1.0-hybrid, gene06637-v1.0-hybrid, gene26343-v1.0-hybrid,
gene22737-v1.0-hybrid, gene08902-v1.0-hybrid, gene23707-v1.0-hybrid, gene21455-v1.0-hybrid, gene06103-v1.0-hybrid, gene06625-v1.0-hybrid, gene23904-v1.0-hybrid, gene25774-v1.0-hybrid, gene28458-v1.0-hybrid, gene03875-v1.0-hybrid, gene00117-v1.0-hybrid, gene29376-v1.0-hybrid, gene17863-v1.0-hybrid, gene08905-v1.0-hybrid, gene29754-v1.0-hybrid, gene14379-v1.0-hybrid, gene08672-v1.0-hybrid, gene01169-v1.0-hybrid, gene15739-v1.0-hybrid, gene19887-v1.0-hybrid, gene29462-v1.0-hybrid, gene12922-v1.0-hybrid, gene11039-v1.0-hybrid, gene07679-v1.0-hybrid, gene13197-v1.0-hybrid,
gene01911-v1.0-hybrid, gene18185-v1.0-hybrid, gene02373-v1.0-hybrid, gene25056-v1.0-hybrid, gene09098-v1.0-hybrid, gene06763-v1.0-hybrid, gene08218-v1.0-hybrid, gene14252-v1.0-hybrid, gene32118-v1.0-hybrid, gene11559-v1.0-hybrid, gene12198-v1.0-hybrid, gene25465-v1.0-hybrid, gene23078-v1.0-hybrid, gene00903-v1.0-hybrid, gene35227-v1.0-hybrid, gene12648-v1.0-hybrid, gene06746-v1.0-hybrid, gene29151-v1.0-hybrid, gene27865-v1.0-hybrid, gene26286-v1.0-hybrid, gene15157-v1.0-hybrid, gene20309-v1.0-hybrid, gene30587-v1.0-hybrid, gene23846-v1.0-hybrid, gene20856-v1.0-hybrid,
gene00214-v1.0-hybrid, gene10034-v1.0-hybrid, gene14718-v1.0-hybrid, gene17481-v1.0-hybrid, gene14522-v1.0-hybrid, gene05855-v1.0-hybrid, gene02454-v1.0-hybrid, gene24707-v1.0-hybrid, gene18825-v1.0-hybrid, gene03590-v1.0-hybrid, gene23102-v1.0-hybrid, gene24625-v1.0-hybrid, gene03326-v1.0-hybrid, gene18290-v1.0-hybrid, gene31896-v1.0-hybrid, gene09496-v1.0-hybrid, gene21138-v1.0-hybrid, gene28062-v1.0-hybrid, gene13877-v1.0-hybrid, gene29214-v1.0-hybrid, gene32171-v1.0-hybrid, gene05805-v1.0-hybrid, gene03554-v1.0-hybrid, gene10817-v1.0-hybrid, gene03309-v1.0-hybrid,
gene24948-v1.0-hybrid, gene22250-v1.0-hybrid, gene26364-v1.0-hybrid, gene30971-v1.0-hybrid, gene28648-v1.0-hybrid, gene25274-v1.0-hybrid, gene13921-v1.0-hybrid, gene25873-v1.0-hybrid, gene18997-v1.0-hybrid, gene08798-v1.0-hybrid, gene27393-v1.0-hybrid, gene06894-v1.0-hybrid, gene05895-v1.0-hybrid, gene26346-v1.0-hybrid, gene03675-v1.0-hybrid, gene09436-v1.0-hybrid, gene30152-v1.0-hybrid, gene00257-v1.0-hybrid, gene12046-v1.0-hybrid, gene03479-v1.0-hybrid, gene23129-v1.0-hybrid, gene24468-v1.0-hybrid, gene01220-v1.0-hybrid, gene32700-v1.0-hybrid, gene04813-v1.0-hybrid,
gene26991-v1.0-hybrid, gene03541-v1.0-hybrid, gene01278-v1.0-hybrid, gene10393-v1.0-hybrid, gene09700-v1.0-hybrid, gene34122-v1.0-hybrid, gene23581-v1.0-hybrid, gene05530-v1.0-hybrid, gene18324-v1.0-hybrid, gene27818-v1.0-hybrid, gene10153-v1.0-hybrid, gene00255-v1.0-hybrid, gene13366-v1.0-hybrid, gene20966-v1.0-hybrid, gene19571-v1.0-hybrid, gene01470-v1.0-hybrid, gene13675-v1.0-hybrid, gene02684-v1.0-hybrid, gene25360-v1.0-hybrid, gene00702-v1.0-hybrid, gene08649-v1.0-hybrid, gene11603-v1.0-hybrid, gene06879-v1.0-hybrid, gene19619-v1.0-hybrid, gene34683-v1.0-hybrid,
gene13260-v1.0-hybrid, gene29904-v1.0-hybrid, gene16218-v1.0-hybrid, gene22009-v1.0-hybrid, gene32236-v1.0-hybrid, gene20181-v1.0-hybrid, gene27461-v1.0-hybrid, gene14794-v1.0-hybrid, gene20251-v1.0-hybrid, gene30423-v1.0-hybrid, gene03382-v1.0-hybrid, gene32175-v1.0-hybrid, gene34176-v1.0-hybrid, gene10703-v1.0-hybrid, gene00092-v1.0-hybrid, gene24817-v1.0-hybrid, gene16701-v1.0-hybrid, gene06744-v1.0-hybrid, gene28420-v1.0-hybrid, gene21280-v1.0-hybrid, gene05094-v1.0-hybrid, gene02524-v1.0-hybrid, gene29043-v1.0-hybrid, gene27916-v1.0-hybrid, gene04272-v1.0-hybrid,
gene08585-v1.0-hybrid, gene31088-v1.0-hybrid, gene12197-v1.0-hybrid, gene25536-v1.0-hybrid, gene08487-v1.0-hybrid, gene04555-v1.0-hybrid, gene07631-v1.0-hybrid, gene15711-v1.0-hybrid, gene11012-v1.0-hybrid, gene15962-v1.0-hybrid, gene09562-v1.0-hybrid, gene16498-v1.0-hybrid, gene11726-v1.0-hybrid, gene26079-v1.0-hybrid, gene03581-v1.0-hybrid, gene17686-v1.0-hybrid, gene24103-v1.0-hybrid, gene28216-v1.0-hybrid, gene10183-v1.0-hybrid, gene08807-v1.0-hybrid, gene15077-v1.0-hybrid, gene21761-v1.0-hybrid, gene05204-v1.0-hybrid, gene30353-v1.0-hybrid, gene30870-v1.0-hybrid,
gene17725-v1.0-hybrid, gene04883-v1.0-hybrid, gene07493-v1.0-hybrid, gene12049-v1.0-hybrid, gene28500-v1.0-hybrid, gene31485-v1.0-hybrid, gene20472-v1.0-hybrid, gene11653-v1.0-hybrid, gene34949-v1.0-hybrid, gene11055-v1.0-hybrid, gene17924-v1.0-hybrid, gene21212-v1.0-hybrid, gene03542-v1.0-hybrid, gene30699-v1.0-hybrid, gene27939-v1.0-hybrid, gene12103-v1.0-hybrid, gene20592-v1.0-hybrid, gene30442-v1.0-hybrid, gene15342-v1.0-hybrid, gene21239-v1.0-hybrid, gene06297-v1.0-hybrid, gene01721-v1.0-hybrid, gene13388-v1.0-hybrid, gene03668-v1.0-hybrid, gene21018-v1.0-hybrid,
gene06159-v1.0-hybrid, gene22394-v1.0-hybrid, gene10806-v1.0-hybrid, gene32468-v1.0-hybrid, gene21218-v1.0-hybrid, gene06721-v1.0-hybrid, gene23376-v1.0-hybrid, gene14675-v1.0-hybrid, gene12489-v1.0-hybrid, gene03212-v1.0-hybrid, gene20378-v1.0-hybrid, gene05267-v1.0-hybrid, gene17148-v1.0-hybrid, gene34872-v1.0-hybrid, gene30871-v1.0-hybrid, gene27559-v1.0-hybrid, gene20610-v1.0-hybrid, gene03840-v1.0-hybrid, gene01326-v1.0-hybrid, gene32120-v1.0-hybrid, gene13528-v1.0-hybrid, gene27034-v1.0-hybrid, gene19502-v1.0-hybrid, gene08211-v1.0-hybrid, gene28097-v1.0-hybrid,
gene19264-v1.0-hybrid, gene10098-v1.0-hybrid, gene34720-v1.0-hybrid, gene03739-v1.0-hybrid, gene31552-v1.0-hybrid, gene30894-v1.0-hybrid, gene30747-v1.0-hybrid, gene29921-v1.0-hybrid, gene14721-v1.0-hybrid, gene27267-v1.0-hybrid, gene05381-v1.0-hybrid, gene16465-v1.0-hybrid, gene01389-v1.0-hybrid, gene16478-v1.0-hybrid, gene24599-v1.0-hybrid, gene02376-v1.0-hybrid, gene20692-v1.0-hybrid, gene16151-v1.0-hybrid, gene13997-v1.0-hybrid, gene27510-v1.0-hybrid, gene25055-v1.0-hybrid, gene17652-v1.0-hybrid, gene29603-v1.0-hybrid, gene03899-v1.0-hybrid, gene22840-v1.0-hybrid,
gene18252-v1.0-hybrid, gene01248-v1.0-hybrid, gene16500-v1.0-hybrid, gene03915-v1.0-hybrid, gene29500-v1.0-hybrid, gene28192-v1.0-hybrid, gene14636-v1.0-hybrid, gene32129-v1.0-hybrid, gene16269-v1.0-hybrid, gene21375-v1.0-hybrid, gene05767-v1.0-hybrid, gene04479-v1.0-hybrid, gene00775-v1.0-hybrid, gene17086-v1.0-hybrid, gene31738-v1.0-hybrid, gene16624-v1.0-hybrid, gene16694-v1.0-hybrid, gene18532-v1.0-hybrid, gene25399-v1.0-hybrid, gene16434-v1.0-hybrid, gene00748-v1.0-hybrid, gene12359-v1.0-hybrid, gene10485-v1.0-hybrid, gene31978-v1.0-hybrid, gene24433-v1.0-hybrid,
gene20119-v1.0-hybrid, gene34362-v1.0-hybrid, gene30290-v1.0-hybrid, gene04500-v1.0-hybrid, gene27173-v1.0-hybrid, gene17930-v1.0-hybrid, gene15334-v1.0-hybrid, gene30453-v1.0-hybrid, gene06578-v1.0-hybrid, gene09569-v1.0-hybrid, gene20263-v1.0-hybrid, gene22329-v1.0-hybrid, gene11748-v1.0-hybrid, gene18781-v1.0-hybrid, gene10033-v1.0-hybrid, gene02472-v1.0-hybrid, gene26224-v1.0-hybrid, gene14638-v1.0-hybrid, gene00538-v1.0-hybrid, gene34910-v1.0-hybrid, gene18350-v1.0-hybrid, gene21572-v1.0-hybrid, gene02579-v1.0-hybrid, gene05994-v1.0-hybrid, gene30591-v1.0-hybrid,
gene15759-v1.0-hybrid, gene13799-v1.0-hybrid, gene13031-v1.0-hybrid, gene09794-v1.0-hybrid, gene00577-v1.0-hybrid, gene32512-v1.0-hybrid, gene07351-v1.0-hybrid, gene11632-v1.0-hybrid, gene22014-v1.0-hybrid, gene03571-v1.0-hybrid, gene27194-v1.0-hybrid, gene30992-v1.0-hybrid, gene32612-v1.0-hybrid, gene05012-v1.0-hybrid, gene27609-v1.0-hybrid, gene21214-v1.0-hybrid, gene06584-v1.0-hybrid, gene09651-v1.0-hybrid, gene00747-v1.0-hybrid, gene17603-v1.0-hybrid, gene24553-v1.0-hybrid, gene25597-v1.0-hybrid, gene22422-v1.0-hybrid, gene24384-v1.0-hybrid, gene19779-v1.0-hybrid,
gene12041-v1.0-hybrid, gene11307-v1.0-hybrid, gene01871-v1.0-hybrid, gene16162-v1.0-hybrid, gene26829-v1.0-hybrid, gene11945-v1.0-hybrid, gene16327-v1.0-hybrid, gene35024-v1.0-hybrid, gene06689-v1.0-hybrid, gene16637-v1.0-hybrid, gene25439-v1.0-hybrid, gene13952-v1.0-hybrid, gene11349-v1.0-hybrid, gene21137-v1.0-hybrid, gene03047-v1.0-hybrid, gene09931-v1.0-hybrid, gene30889-v1.0-hybrid, gene10062-v1.0-hybrid, gene24226-v1.0-hybrid, gene10690-v1.0-hybrid, gene11995-v1.0-hybrid, gene25388-v1.0-hybrid, gene12838-v1.0-hybrid, gene13257-v1.0-hybrid, gene29837-v1.0-hybrid,
gene13458-v1.0-hybrid, gene09540-v1.0-hybrid, gene07566-v1.0-hybrid, gene35214-v1.0-hybrid, gene29631-v1.0-hybrid, gene29731-v1.0-hybrid, gene12374-v1.0-hybrid, gene14884-v1.0-hybrid, gene31501-v1.0-hybrid, gene34378-v1.0-hybrid, gene30021-v1.0-hybrid, gene07724-v1.0-hybrid, gene10204-v1.0-hybrid, gene22819-v1.0-hybrid, gene13595-v1.0-hybrid, gene12970-v1.0-hybrid, gene11835-v1.0-hybrid, gene24076-v1.0-hybrid, gene15941-v1.0-hybrid, gene17473-v1.0-hybrid, gene01452-v1.0-hybrid, gene01280-v1.0-hybrid, gene03704-v1.0-hybrid, gene35195-v1.0-hybrid, gene18807-v1.0-hybrid,
gene34812-v1.0-hybrid, gene23562-v1.0-hybrid, gene11310-v1.0-hybrid, gene27031-v1.0-hybrid, gene11755-v1.0-hybrid, gene19856-v1.0-hybrid, gene06065-v1.0-hybrid, gene20550-v1.0-hybrid, gene27400-v1.0-hybrid, gene13786-v1.0-hybrid, gene13476-v1.0-hybrid, gene28710-v1.0-hybrid, gene00822-v1.0-hybrid, gene29598-v1.0-hybrid, gene30204-v1.0-hybrid, gene01753-v1.0-hybrid, gene30733-v1.0-hybrid, gene08897-v1.0-hybrid, gene30868-v1.0-hybrid, gene23965-v1.0-hybrid, gene26920-v1.0-hybrid, gene23592-v1.0-hybrid, gene31846-v1.0-hybrid, gene03446-v1.0-hybrid, gene12928-v1.0-hybrid,
gene14974-v1.0-hybrid, gene09624-v1.0-hybrid, gene05704-v1.0-hybrid, gene24034-v1.0-hybrid, gene16634-v1.0-hybrid, gene23760-v1.0-hybrid, gene23970-v1.0-hybrid, gene16525-v1.0-hybrid, gene16219-v1.0-hybrid, gene26308-v1.0-hybrid, gene14102-v1.0-hybrid, gene28800-v1.0-hybrid, gene16696-v1.0-hybrid, gene12284-v1.0-hybrid, gene03166-v1.0-hybrid, gene01919-v1.0-hybrid, gene16504-v1.0-hybrid, gene21942-v1.0-hybrid, gene20597-v1.0-hybrid, gene00745-v1.0-hybrid, gene01261-v1.0-hybrid, gene03165-v1.0-hybrid, gene30291-v1.0-hybrid, gene31150-v1.0-hybrid, gene24190-v1.0-hybrid,
gene34429-v1.0-hybrid, gene05957-v1.0-hybrid, gene04271-v1.0-hybrid, gene34443-v1.0-hybrid, gene22563-v1.0-hybrid, gene29840-v1.0-hybrid, gene14456-v1.0-hybrid, gene32384-v1.0-hybrid, gene05134-v1.0-hybrid, gene21539-v1.0-hybrid, gene30085-v1.0-hybrid, gene19494-v1.0-hybrid, gene19912-v1.0-hybrid, gene06884-v1.0-hybrid, gene20762-v1.0-hybrid, gene11660-v1.0-hybrid, gene24501-v1.0-hybrid, gene30668-v1.0-hybrid, gene01073-v1.0-hybrid, gene29485-v1.0-hybrid, gene09710-v1.0-hybrid, gene32455-v1.0-hybrid, gene21616-v1.0-hybrid, gene00774-v1.0-hybrid, gene11311-v1.0-hybrid,
gene17474-v1.0-hybrid, gene12053-v1.0-hybrid, gene21250-v1.0-hybrid, gene01581-v1.0-hybrid, gene02022-v1.0-hybrid, gene19475-v1.0-hybrid, gene25423-v1.0-hybrid, gene17970-v1.0-hybrid, gene21158-v1.0-hybrid, gene31634-v1.0-hybrid, gene15771-v1.0-hybrid, gene31925-v1.0-hybrid, gene25748-v1.0-hybrid, gene27058-v1.0-hybrid, gene21758-v1.0-hybrid, gene27626-v1.0-hybrid, gene30183-v1.0-hybrid, gene08266-v1.0-hybrid, gene06085-v1.0-hybrid, gene25976-v1.0-hybrid, gene24605-v1.0-hybrid, gene28290-v1.0-hybrid, gene05183-v1.0-hybrid, gene29897-v1.0-hybrid, gene02614-v1.0-hybrid,
gene25475-v1.0-hybrid, gene05111-v1.0-hybrid, gene17498-v1.0-hybrid, gene32527-v1.0-hybrid, gene00455-v1.0-hybrid, gene25100-v1.0-hybrid, gene10014-v1.0-hybrid, gene17078-v1.0-hybrid, gene25366-v1.0-hybrid, gene20185-v1.0-hybrid, gene06525-v1.0-hybrid, gene31749-v1.0-hybrid, gene26466-v1.0-hybrid, gene03710-v1.0-hybrid, gene10100-v1.0-hybrid, gene25851-v1.0-hybrid, gene08374-v1.0-hybrid, gene16145-v1.0-hybrid, gene20790-v1.0-hybrid, gene09433-v1.0-hybrid, gene14007-v1.0-hybrid, gene28684-v1.0-hybrid, gene20696-v1.0-hybrid, gene17886-v1.0-hybrid, gene06677-v1.0-hybrid,
gene21026-v1.0-hybrid, gene18460-v1.0-hybrid, gene19914-v1.0-hybrid, gene18450-v1.0-hybrid, gene12980-v1.0-hybrid, gene09604-v1.0-hybrid, gene34704-v1.0-hybrid, gene17196-v1.0-hybrid, gene16152-v1.0-hybrid, gene16807-v1.0-hybrid, gene03788-v1.0-hybrid, gene03480-v1.0-hybrid, gene03609-v1.0-hybrid, gene26650-v1.0-hybrid, gene15309-v1.0-hybrid, gene15419-v1.0-hybrid, gene32332-v1.0-hybrid, gene12063-v1.0-hybrid, gene14673-v1.0-hybrid, gene12767-v1.0-hybrid, gene27189-v1.0-hybrid, gene24749-v1.0-hybrid, gene21749-v1.0-hybrid, gene18365-v1.0-hybrid, gene28842-v1.0-hybrid,
gene30252-v1.0-hybrid, gene31404-v1.0-hybrid, gene18325-v1.0-hybrid, gene13703-v1.0-hybrid, gene19176-v1.0-hybrid, gene34861-v1.0-hybrid, gene00976-v1.0-hybrid, gene34366-v1.0-hybrid, gene12319-v1.0-hybrid, gene04872-v1.0-hybrid, gene06885-v1.0-hybrid, gene20925-v1.0-hybrid, gene13575-v1.0-hybrid, gene15163-v1.0-hybrid, gene12829-v1.0-hybrid, gene27040-v1.0-hybrid, gene23367-v1.0-hybrid, gene20737-v1.0-hybrid, gene07553-v1.0-hybrid, gene21490-v1.0-hybrid, gene12880-v1.0-hybrid, gene09156-v1.0-hybrid, gene25507-v1.0-hybrid, gene19790-v1.0-hybrid, gene24602-v1.0-hybrid,
gene35114-v1.0-hybrid, gene12990-v1.0-hybrid, gene03098-v1.0-hybrid, gene25865-v1.0-hybrid, gene20371-v1.0-hybrid, gene17637-v1.0-hybrid, gene23797-v1.0-hybrid, gene06547-v1.0-hybrid, gene27750-v1.0-hybrid, gene13576-v1.0-hybrid, gene08838-v1.0-hybrid, gene31187-v1.0-hybrid, gene23993-v1.0-hybrid, gene04374-v1.0-hybrid, gene16509-v1.0-hybrid, gene20572-v1.0-hybrid, gene25805-v1.0-hybrid, gene10288-v1.0-hybrid, gene21171-v1.0-hybrid, gene22635-v1.0-hybrid, gene28522-v1.0-hybrid, gene24495-v1.0-hybrid, gene00340-v1.0-hybrid, gene27219-v1.0-hybrid, gene24577-v1.0-hybrid,
gene01943-v1.0-hybrid, gene03373-v1.0-hybrid, gene27521-v1.0-hybrid, gene17569-v1.0-hybrid, gene21361-v1.0-hybrid, gene14736-v1.0-hybrid, gene12936-v1.0-hybrid, gene05022-v1.0-hybrid, gene20566-v1.0-hybrid, gene27139-v1.0-hybrid, gene01580-v1.0-hybrid, gene20706-v1.0-hybrid, gene30399-v1.0-hybrid, gene02405-v1.0-hybrid, gene25453-v1.0-hybrid, gene04234-v1.0-hybrid, gene12699-v1.0-hybrid, gene21819-v1.0-hybrid, gene23796-v1.0-hybrid, gene04335-v1.0-hybrid, gene31992-v1.0-hybrid, gene30585-v1.0-hybrid, gene00767-v1.0-hybrid, gene07961-v1.0-hybrid, gene32685-v1.0-hybrid,
gene24360-v1.0-hybrid, gene22170-v1.0-hybrid, gene05039-v1.0-hybrid, gene31806-v1.0-hybrid, gene02694-v1.0-hybrid, gene11325-v1.0-hybrid, gene34809-v1.0-hybrid, gene20007-v1.0-hybrid, gene31633-v1.0-hybrid, gene09535-v1.0-hybrid, gene21074-v1.0-hybrid, gene11769-v1.0-hybrid, gene07786-v1.0-hybrid, gene20855-v1.0-hybrid, gene02287-v1.0-hybrid, gene00239-v1.0-hybrid, gene20738-v1.0-hybrid, gene07415-v1.0-hybrid, gene16607-v1.0-hybrid, gene27941-v1.0-hybrid, gene09125-v1.0-hybrid, gene32412-v1.0-hybrid, gene26250-v1.0-hybrid, gene12016-v1.0-hybrid, gene05743-v1.0-hybrid,
gene10159-v1.0-hybrid, gene32081-v1.0-hybrid, gene23090-v1.0-hybrid, gene03061-v1.0-hybrid, gene20250-v1.0-hybrid, gene09463-v1.0-hybrid, gene33849-v1.0-hybrid, gene11752-v1.0-hybrid, gene11966-v1.0-hybrid, gene31997-v1.0-hybrid, gene23004-v1.0-hybrid, gene31878-v1.0-hybrid, gene13027-v1.0-hybrid, gene04825-v1.0-hybrid, gene33824-v1.0-hybrid, gene26880-v1.0-hybrid, gene27544-v1.0-hybrid, gene01488-v1.0-hybrid, gene00401-v1.0-hybrid, gene09556-v1.0-hybrid, gene13351-v1.0-hybrid, gene11264-v1.0-hybrid, gene16157-v1.0-hybrid, gene04464-v1.0-hybrid, gene23117-v1.0-hybrid,
gene09036-v1.0-hybrid, gene25172-v1.0-hybrid, gene13561-v1.0-hybrid, gene14667-v1.0-hybrid, gene25974-v1.0-hybrid, gene13250-v1.0-hybrid, gene01243-v1.0-hybrid, gene29273-v1.0-hybrid, gene10368-v1.0-hybrid, gene01260-v1.0-hybrid, gene17313-v1.0-hybrid, gene12012-v1.0-hybrid, gene11013-v1.0-hybrid, gene31448-v1.0-hybrid, gene13386-v1.0-hybrid, gene09388-v1.0-hybrid, gene18924-v1.0-hybrid, gene25440-v1.0-hybrid, gene01903-v1.0-hybrid, gene24631-v1.0-hybrid, gene23715-v1.0-hybrid, gene29327-v1.0-hybrid, gene17279-v1.0-hybrid, gene32372-v1.0-hybrid, gene26752-v1.0-hybrid,
gene10513-v1.0-hybrid, gene20756-v1.0-hybrid, gene28567-v1.0-hybrid, gene31245-v1.0-hybrid, gene20087-v1.0-hybrid, gene16950-v1.0-hybrid, gene16817-v1.0-hybrid, gene11212-v1.0-hybrid, gene29392-v1.0-hybrid, gene22339-v1.0-hybrid, gene18129-v1.0-hybrid, gene05224-v1.0-hybrid, gene02461-v1.0-hybrid, gene18828-v1.0-hybrid, gene03639-v1.0-hybrid, gene24644-v1.0-hybrid, gene34558-v1.0-hybrid, gene28139-v1.0-hybrid, gene30365-v1.0-hybrid, gene21491-v1.0-hybrid, gene04498-v1.0-hybrid, gene31097-v1.0-hybrid, gene20691-v1.0-hybrid, gene16685-v1.0-hybrid, gene08508-v1.0-hybrid,
gene31455-v1.0-hybrid, gene34425-v1.0-hybrid, gene14042-v1.0-hybrid, gene09625-v1.0-hybrid, gene01351-v1.0-hybrid, gene07664-v1.0-hybrid, gene09773-v1.0-hybrid, gene25809-v1.0-hybrid, gene10493-v1.0-hybrid, gene00481-v1.0-hybrid, gene18175-v1.0-hybrid, gene16414-v1.0-hybrid, gene32555-v1.0-hybrid, gene09848-v1.0-hybrid, gene30511-v1.0-hybrid, gene22861-v1.0-hybrid, gene19591-v1.0-hybrid, gene02394-v1.0-hybrid, gene06847-v1.0-hybrid, gene10651-v1.0-hybrid, gene22843-v1.0-hybrid, gene26180-v1.0-hybrid, gene13401-v1.0-hybrid, gene26058-v1.0-hybrid, gene05499-v1.0-hybrid,
gene11331-v1.0-hybrid, gene14762-v1.0-hybrid, gene13704-v1.0-hybrid, gene15942-v1.0-hybrid, gene22461-v1.0-hybrid, gene01487-v1.0-hybrid, gene29092-v1.0-hybrid, gene28605-v1.0-hybrid, gene04947-v1.0-hybrid, gene23140-v1.0-hybrid, gene29154-v1.0-hybrid, gene17646-v1.0-hybrid, gene14446-v1.0-hybrid, gene19670-v1.0-hybrid, gene19205-v1.0-hybrid, gene32231-v1.0-hybrid, gene11913-v1.0-hybrid, gene18303-v1.0-hybrid, gene25546-v1.0-hybrid, gene31128-v1.0-hybrid, gene09898-v1.0-hybrid, gene34660-v1.0-hybrid, gene23403-v1.0-hybrid, gene22466-v1.0-hybrid, gene28421-v1.0-hybrid,
gene28302-v1.0-hybrid, gene34644-v1.0-hybrid, gene02056-v1.0-hybrid, gene09055-v1.0-hybrid, gene29782-v1.0-hybrid, gene08195-v1.0-hybrid, gene26306-v1.0-hybrid, gene17887-v1.0-hybrid, gene01236-v1.0-hybrid, gene04868-v1.0-hybrid, gene32107-v1.0-hybrid, gene11763-v1.0-hybrid, gene13037-v1.0-hybrid, gene14396-v1.0-hybrid, gene27942-v1.0-hybrid, gene35072-v1.0-hybrid, gene05827-v1.0-hybrid, gene09950-v1.0-hybrid, gene24068-v1.0-hybrid, gene25802-v1.0-hybrid, gene27417-v1.0-hybrid, gene15199-v1.0-hybrid, gene00738-v1.0-hybrid, gene06167-v1.0-hybrid, gene05370-v1.0-hybrid,
gene21282-v1.0-hybrid, gene10878-v1.0-hybrid, gene01055-v1.0-hybrid, gene04256-v1.0-hybrid, gene26179-v1.0-hybrid, gene17091-v1.0-hybrid, gene22978-v1.0-hybrid, gene04977-v1.0-hybrid, gene01186-v1.0-hybrid, gene12732-v1.0-hybrid, gene12052-v1.0-hybrid, gene11779-v1.0-hybrid, gene05040-v1.0-hybrid, gene07332-v1.0-hybrid, gene10180-v1.0-hybrid, gene28798-v1.0-hybrid, gene15709-v1.0-hybrid, gene26633-v1.0-hybrid, gene10101-v1.0-hybrid, gene08823-v1.0-hybrid, gene11213-v1.0-hybrid, gene06017-v1.0-hybrid, gene13305-v1.0-hybrid, gene15504-v1.0-hybrid, gene17831-v1.0-hybrid,
gene23370-v1.0-hybrid, gene12272-v1.0-hybrid, gene27437-v1.0-hybrid, gene30718-v1.0-hybrid, gene31760-v1.0-hybrid, gene16582-v1.0-hybrid, gene29515-v1.0-hybrid, gene23363-v1.0-hybrid, gene07627-v1.0-hybrid, gene06023-v1.0-hybrid, gene02402-v1.0-hybrid, gene18492-v1.0-hybrid, gene00304-v1.0-hybrid, gene20390-v1.0-hybrid, gene18251-v1.0-hybrid, gene20141-v1.0-hybrid, gene24364-v1.0-hybrid, gene08808-v1.0-hybrid, gene04353-v1.0-hybrid, gene21065-v1.0-hybrid, gene34053-v1.0-hybrid, gene14005-v1.0-hybrid, gene06636-v1.0-hybrid, gene15677-v1.0-hybrid, gene07929-v1.0-hybrid,
gene34345-v1.0-hybrid, gene06567-v1.0-hybrid, gene15619-v1.0-hybrid, gene25031-v1.0-hybrid, gene09271-v1.0-hybrid, gene20759-v1.0-hybrid, gene22990-v1.0-hybrid, gene12763-v1.0-hybrid, gene17087-v1.0-hybrid, gene02199-v1.0-hybrid, gene14436-v1.0-hybrid, gene23285-v1.0-hybrid, gene14801-v1.0-hybrid, gene30831-v1.0-hybrid, gene25640-v1.0-hybrid, gene26125-v1.0-hybrid, gene00614-v1.0-hybrid, gene24130-v1.0-hybrid, gene01234-v1.0-hybrid, gene31881-v1.0-hybrid, gene00403-v1.0-hybrid, gene34858-v1.0-hybrid, gene00274-v1.0-hybrid, gene25488-v1.0-hybrid, gene20587-v1.0-hybrid
